A KEGG organism pathway
Organism: Equus przewalskii (Przewalski's horse) (Eukaryotes > Animals > Mammals > Perissodactyla)
Genes are placed on KEGG's reference pathway by orthology. The organism may not use every step.

## Interactions and regulation (reference wiring, genes placed by orthology)
  Key: -> activation, -| inhibition, => induced expression, =| repressed expression, --- binding, -+- dissociation, ..> indirect effect, -/- lost interaction, ... state change.
  AMFR -> the complex of UBA52 group (UBA52, RPS27A, UBB, UBC, 103555326 [RP-S27Ae]) + MFN1 group (MFN1, MFN2, RHOT1, RHOT2, FKBP8, TOMM70) (ubiquitination)
  SMURF1/SMURF2 -> the complex of UBA52 group + MFN1 group (ubiquitination)
  TRAF2 -> the complex of UBA52 group + MFN1 group (ubiquitination)
  MARCHF5 -> the complex of UBA52 group + MFN1 group (ubiquitination)
  AMBRA1 -> PINK1; HUWE1
  PINK1 -> BCL2L1 (phosphorylation)
  BCL2L1 -| PGAM5
  PGAM5 -| FUNDC1/103545116 [FUNDC1] (dephosphorylation)
  FUNDC1/103545116 [FUNDC1] --- GABARAPL2 group (GABARAPL2, GABARAP, GABARAPL1, MAP1LC3B, MAP1LC3A, MAP1LC3C, 103555813 [MAP1LC], 103562395 [MAP1LC], 103564069 [MAP1LC], 103564607 [MAP1LC])
  HUWE1 -> the complex of UBA52 group + MFN1 group (ubiquitination)
  the complex of PINK1 + TOMM40/TOMM40L/103540190 [TOM40] + TOMM70 + TOMM20/TOMM20L + TOMM7 -> SIAH1; BECN2/BECN1
  the complex of PINK1 + TOMM40/TOMM40L/103540190 [TOM40] + TOMM70 + TOMM20/TOMM20L + TOMM7 -> PRKN (phosphorylation)
  SIAH1 -> the complex of UBA52 group + MFN1 group (ubiquitination)
  PRKN -> the complex of UBA52 group + MFN1 group (ubiquitination)
  PRKN -| MFN2
  MFN2 --- OPA1
  MUL1 -> the complex of UBA52 group + MFN1 group (ubiquitination)
  TBK1 -> SQSTM1; CALCOCO2; OPTN (phosphorylation)
  CALCOCO2 --- GABARAPL2 group
  SQSTM1 --- GABARAPL2 group
  OPTN --- GABARAPL2 group
  USP8 -> PRKN
  USP15 -| MFN1 group
  MFN1 group --- TAX1BP1; SQSTM1; CALCOCO2; OPTN; NBR1
  TAX1BP1 --- GABARAPL2 group
  NBR1 --- GABARAPL2 group
  USP30 -| MFN1 group
  CSNK2A1/CSNK2A2/CSNK2B -| FUNDC1/103545116 [FUNDC1] (phosphorylation)
  SRC -| FUNDC1/103545116 [FUNDC1] (phosphorylation)
  ULK1 -> FUNDC1/103545116 [FUNDC1]; BNIP3; BNIP3L (phosphorylation)
  BNIP3L --- GABARAPL2 group
  BNIP3 --- GABARAPL2 group
  EIF2AK3 phosphorylates EIF2S1
  EIF2S1 -> ATF4
  ATF4 => PRKN
  HRAS group (HRAS, KRAS, NRAS, MRAS, RRAS, RRAS2, 139085032 [KRAS]) -> HIF1A (indirect effect)
  HIF1A => BNIP3; BNIP3L
  MAPK8/MAPK10/MAPK9 -> JUN (phosphorylation)
  E2F1 => BNIP3
  RELA =| BNIP3
  BCL2L13 --- GABARAPL2 group
  FKBP8 --- GABARAPL2 group
  MUL1 --- GABARAPL2 group
  SAMM50 --- GABARAPL2 group
  PHB2 --- GABARAPL2 group
  NLRX1 --- GABARAPL2 group
  MTX1/MTX3/MTX2 --- GABARAPL2 group
  SP1 => BNIP3L
  TP53 => BNIP3L
  RABGEF1 -> RAB5A/RAB5B/RAB5C
  the complex of MON1B/MON1A + CCZ1 -> RAB7A/RAB7B
  PRKN -> MITF; TFEB; TFE3 (indirect effect)
  FIS1 -> TBC1D15/TBC1D17
  TBC1D15/TBC1D17 -> RAB7A/RAB7B

## Genes
  HRAS (103567332): HRas proto-oncogene, GTPase [K02833]
  UBA52 (103567549): ubiquitin A-52 residue ribosomal protein fusion product 1 [K02927]
  RPS27A (103546262): ribosomal protein S27a [K02977]
  103555326: E3 ubiquitin-protein ligase parkin-like [K02977]
  CSNK2A1 (103556912): casein kinase 2 alpha 1 [K03097; EC 2.7.11.1]
  CSNK2A2 (103557853): casein kinase 2 alpha 2 [K03097; EC 2.7.11.1]
  CSNK2B (103562479): casein kinase 2 beta [K03115]
  TRAF2 (103567822): TNF receptor associated factor 2 [K03173; EC 2.3.2.27]
  EIF2S1 (103562307): eukaryotic translation initiation factor 2 subunit alpha [K03237]
  ATF4 (103565289): activating transcription factor 4 [K04374]
  MAPK8 (103549414): mitogen-activated protein kinase 8 [K04440; EC 2.7.11.24]
  MAPK10 (103553980): mitogen-activated protein kinase 10 [K04440; EC 2.7.11.24]
  MAPK9 (103567629): mitogen-activated protein kinase 9 [K04440; EC 2.7.11.24]
  JUN (139081876): transcription factor Jun [K04448]
  TP53 (103557703): tumor protein p53 [K04451]
  SIAH1 (103543609): E3 ubiquitin-protein ligase SIAH1 [K04506; EC 2.3.2.27]
  PRKN (103557251): parkin [K04556; EC 2.3.2.31]
  BCL2L1 (103559165): BCL2 like 1 [K04570]
  SMURF1 (103548328): SMAD specific E3 ubiquitin protein ligase 1 [K04678; EC 2.3.2.26]
  SMURF2 (103549742): SMAD specific E3 ubiquitin protein ligase 2 [K04678; EC 2.3.2.26]
  SP1 (103559402): Sp1 transcription factor [K04684]
  RELA (103543692): RELA proto-oncogene, NF-kB subunit [K04735]
  TBK1 (103557811): TANK binding kinase 1 [K05410; EC 2.7.11.10]
  PINK1 (103541347): PTEN induced putative kinase 1 [K05688; EC 2.7.11.1]
  SRC (103560907): SRC proto-oncogene, non-receptor tyrosine kinase [K05704; EC 2.7.10.2]
  MFN2 (103552179): mitofusin 2 [K06030; EC 3.6.5.-]
  SAMM50 (103557940): SAMM50 sorting and assembly machinery component [K07277]
  KRAS (103546629): KRAS proto-oncogene, GTPase [K07827]
  139085032: GTPase KRas [K07827]
  NRAS (103552675): neuroblastoma RAS viral oncogene homolog [K07828]
  RRAS (139085512): ras-related protein R-Ras [K07829]
  RRAS2 (103567387): related RAS viral (r-ras) oncogene homolog 2 [K07830]
  MRAS (103550584): muscle RAS oncogene homolog [K07831]
  RHOT1 (103551819): mitochondrial Rho GTPase 1 [K07870; EC 3.6.5.-]
  RHOT2 (103545104): mitochondrial Rho GTPase 2 [K07871; EC 3.6.5.-]
  RAB5A (103559349): RAB5A, member RAS oncogene family [K07887]
  RAB5B (103560194): RAB5B, member RAS oncogene family [K07888]
  RAB5C (103550370): RAB5C, member RAS oncogene family [K07889]
  RAB7A (103540291): ras-related protein Rab-7a [K07897; EC 3.6.5.2]
  RAB7B (103553830): RAB7B, member RAS oncogene family [K07898]
  HIF1A (103562790): hypoxia inducible factor 1 alpha subunit [K08268]
  BECN2 (103544117): beclin-2-like [K08334]
  BECN1 (103550344): beclin 1 [K08334]
  GABARAPL2 (103553031): GABA type [K08341]
  GABARAP (103557741): GABA type [K08341]
  GABARAPL1 (103560603): GABA type [K08341]
  UBC (103541361): polyubiquitin-C [K08770]
  UBB (103545744): polyubiquitin-B [K08770]
  EIF2AK3 (103549985): eukaryotic translation initiation factor 2 alpha kinase 3 [K08860; EC 2.7.11.1]
  TFE3 (103544261): transcription factor E3 [K09105]
  FOXO3 (103551216): forkhead box O3 [K09408]
  MITF (103550913): microphthalmia-associated transcription factor [K09455]
  FKBP8 (103567548): FK506-binding protein 8 [K09574; EC 5.2.1.8]
  MAP1LC3B (103541919): microtubule associated protein 1 light chain 3 beta [K10435]
  MAP1LC3A (103553791): microtubule associated protein 1 light chain 3 alpha [K10435]
  103555813: microtubule-associated proteins 1A/1B light chain 3 beta 2-like [K10435]
  MAP1LC3C (103559026): microtubule associated protein 1 light chain 3 gamma [K10435]
  103562395: microtubule-associated proteins 1A/1B light chain 3B [K10435]
  103564069: microtubule-associated proteins 1A/1B light chain 3B-like [K10435]
  103564607: microtubule-associated proteins 1A/1B light chain 3 beta 2-like [K10435]
  HUWE1 (103566641): E3 ubiquitin-protein ligase HUWE1 [K10592; EC 2.3.2.26]
  AMFR (103564206): autocrine motility factor receptor [K10636; EC 2.3.2.36]
  MARCHF5 (103559012): E3 ubiquitin-protein ligase MARCH5 [K10660; EC 2.3.2.27]
  TOMM40 (103540185): translocase of outer mitochondrial membrane 40 [K11518]
  103540190: uncharacterized LOC103540190 [K11518]
  TOMM40L (103559995): translocase of outer mitochondrial membrane 40 like [K11518]
  USP8 (103546936): ubiquitin carboxyl-terminal hydrolase 8 isoform X1 [K11839; EC 3.4.19.12]
  USP30 (103551427): ubiquitin specific peptidase 30 [K11851; EC 3.4.19.12]
  NLRX1 (103546646): NLR family member X1 [K12653]
  VCP (103541663): valosin containing protein [K13525]
  SQSTM1 (103560007): sequestosome 1 [K14381]
  BNIP3 (103548632): BCL2 interacting protein 3 [K15464]
  BNIP3L (103559124): BCL2 interacting protein 3 like [K15465]
  BCL2L13 (103559202): Bcl-2-like protein 13 [K15485]
  TFEB (103543848): transcription factor EB [K15590]
  PGAM5 (103561636): PGAM family member 5, mitochondrial serine/threonine protein phosphatase [K15637; EC 3.1.3.16]
  MUL1 (103550332): E3 ubiquitin-protein ligase MUL1 [K15688; EC 2.3.2.27]
  OPA1 (103560658): optic atrophy protein 1 [K17079; EC 3.6.5.5]
  PHB2 (103547028): prohibitin 2 [K17081]
  E2F1 (103541516): transcription factor E2F1 [K17454]
  TOMM70 (103549252): translocase of outer mitochondrial membrane 70 [K17768]
  TOMM20 (103547687): translocase of outer mitochondrial membrane 20 [K17770]
  TOMM20L (103564374): translocase of outer mitochondrial membrane 20 like [K17770]
  TOMM7 (103561150): translocase of outer mitochondrial membrane 7 [K17771]
  MTX1 (103552846): metaxin [K17776]
  MTX3 (103556663): metaxin [K17776]
  MTX2 (103559444): metaxin [K17776]
  ATG9B (103540938): autophagy related 9B [K17907]
  ATG9A (103557437): autophagy related 9A [K17907]
  FIS1 (103566967): mitochondrial fission 1 protein [K17969]
  AMBRA1 (103566525): autophagy and beclin 1 regulator 1 [K17985]
  FUNDC1 (103540844): FUN14 domain containing 1 [K17986]
  103545116: FUN14 domain-containing protein 1-like [K17986]
  NBR1 (103541779): next to BRCA1 gene 1 protein-like [K17987]
  TBC1D17 (103558295): TBC1 domain family member 17 [K19945]
  OPTN (103543199): optineurin [K19946]
  RABGEF1 (103564348): RAB guanine nucleotide exchange factor 1 [K20131]
  TBC1D15 (103561952): TBC1 domain family member 15 [K20168]
  MON1B (103555247): MON1 homolog B, secretory trafficking associated [K20195]
  MON1A (103557334): MON1 homolog A, secretory trafficking associated [K20195]
  USP15 (103552368): ubiquitin specific peptidase 15 [K21343; EC 3.4.19.12]
  TAX1BP1 (103549488): Tax1 binding protein 1 [K21347]
  CALCOCO2 (103559307): calcium binding and coiled-coil domain 2 [K21348]
  MFN1 (103551806): mitofusin 1 [K21356; EC 3.6.5.-]
  ULK1 (103553436): unc-51 like autophagy activating kinase 1 [K21357; EC 2.7.11.1]
  CCZ1 (103555778): CCZ1 homolog, vacuolar protein trafficking and biogenesis associated [K27045]

This pathway is Mitophagy - animal - Equus przewalskii (Przewalski's horse).
KEGG pathway epz04137
Class: Cellular Processes > Transport and catabolism
